One subsystem of 38290.32 (emmamglass/ProbioticsAndWomensHealth), a genome-scale metabolic model of Corynebacterium macginleyi: 16 reactions and 18 genes.
The model file names no subsystems; reactions are grouped by the subsystem or pathway that their identifiers have in BiGG, VMH, KEGG or MetaCyc, so a group may be only a fragment of its pathway.
Gene identifiers with a prefix, such as csp:WM42_0342, appear to be sequence matches in KEGG and can belong to other species.

1. 4,5-Dihydro-4-oxo-5-imidazolepropanoate hydro-lyase, EC 4.2.1.49
   4-Imidazolone-5-propanoate <=> Urocanate + H2O  (cytosol)
   Genes: csp:WM42_0342

2. 4-imidazolone-5-propanoate amidohydrolase, EC 3.5.2.7
   H2O + 4-Imidazolone-5-propanoate => N-Formimino-L-glutamate  (cytosol)
   Genes: cmin:NCTC10288_01515

3. N-Formimino-L-glutamate iminohydrolase, EC 3.5.3.13
   N-Formimino-L-glutamate + H2O <=> N-Formyl-L-glutamate + NH3  (cytosol)
   Genes: mno:Mnod_1040

4. Imidazole acetaldehyde:NAD+ oxidoreductase, EC 1.2.1.3
   Imidazole acetaldehyde + H2O + NAD <=> 4-Imidazoleacetate + NADH + 2 H+  (cytosol)
   Genes: sld:T261_0279

5. Phosphoribosyladenosine Triphosphate:Pyrophosphate Phosphoribosyltransferase, EC 2.4.2.17
   ATP + PRPP => PPi + H+ + Phosphoribosyl-ATP  (cytosol)
   Genes: cstr:CBE89_07240

6. Phosphoribosyl-Atp Pyrophosphatase, EC 3.6.1.31
   Phosphoribosyl-ATP + H2O => PPi + 2 H+ + Phosphoribosyl-AMP  (cytosol)
   Genes: ccj:UL81_06055

7. 1-(5-phospho-D-ribosyl)-AMP 1,6-hydrolase, EC 3.5.4.19
   Phosphoribosyl-AMP + H2O <=> phosphoribosylformiminoaicar-phosphate  (cytosol)
   Genes: cstr:CBE89_05335

8. 1-(5-Phosphoribosyl)-5-[(5-Phosphoribosylamino)Methylideneamino]Imidazole-4-Carboxamide Ketol-Isomerase, EC 5.3.1.16
   phosphoribosylformiminoaicar-phosphate <=> phosphoribulosylformimino-AICAR-phosphate  (cytosol)
   Genes: beo:BEH_22795

9. GLUTAMIDOTRANS-RXN, EC 2.4.2.-, 4.1.3.-, 4.3.2.10
   phosphoribulosylformimino-AICAR-phosphate + L-Glutamine => AICAR + L-Glutamate + H+ + D-erythro-imidazol-glycerol-phosphate  (cytosol)
   Genes: ccj:UL81_07585 or cee:CENDO_07395

10. 5-Amino-2-oxopentanoate:2-oxoglutarate aminotransferase, EC 2.6.1.9
   L-Glutamate + imidazole acetol-phosphate <=> 2-Oxoglutarate + L-histidinol-phosphate  (cytosol)
   Genes: cstr:CBE89_00260 or cfc:CFLV_08045

11. HISTIDPHOS-RXN, EC 3.1.3.15
   L-histidinol-phosphate + H2O => Phosphate + L-Histidinol  (cytosol)
   Genes: csp:WM42_0633 or ckp:ckrop_1443

12. Histidinol dehydrogenase, EC 1.1.1.23
   L-Histidinol + NAD <=> NADH + H+ + L-Histidinal  (cytosol)
   Genes: car:cauri_1625

13. Histidinal dehydrogenase, EC 1.1.1.23
   L-Histidinal + H2O + NAD <=> L-Histidine + NADH + 2 H+  (cytosol)
   Genes: car:cauri_1625

14. L-Histidine Ammonia-Lyase (Urocanate-Forming), EC 4.3.1.3
   L-Histidine => Urocanate + NH3  (cytosol)
   Genes: cstr:CBE89_08440

15. N-Formimino-L-glutamate formiminohydrolase, EC 3.5.3.8
   L-Glutamate + Formamide => N-Formimino-L-glutamate + H2O  (cytosol)
   Genes: csp:WM42_0346

16. D-erythro-1-(Imidazol-4-yl)glycerol 3-phosphate hydro-lyase, EC 4.2.1.19
   D-erythro-imidazol-glycerol-phosphate => H2O + imidazole acetol-phosphate  (cytosol)
   Genes: ccg:CCASEI_05735

Genes: ccg:CCASEI_05735, ccj:UL81_07585, cee:CENDO_07395, csp:WM42_0342, mno:Mnod_1040, cstr:CBE89_05335, car:cauri_1625, beo:BEH_22795, cmin:NCTC10288_01515, sld:T261_0279, csp:WM42_0633, ckp:ckrop_1443, cstr:CBE89_08440, cstr:CBE89_00260, cfc:CFLV_08045, csp:WM42_0346, ccj:UL81_06055, cstr:CBE89_07240

Subsystem: Histidine metabolism